Tyrosine metabolism in Flavobacterium urocaniciphilum DSM 27078
Subsystem of EMBL GEMs Flavobacterium urocaniciphilum DSM 27078, a genome-scale metabolic model of Flavobacterium urocaniciphilum DSM 27078. It holds 4 reactions and 3 genes.
The model file names no subsystems; reactions are grouped by the subsystem or pathway that their identifiers have in BiGG, VMH, KEGG or MetaCyc, so a group may be only a fragment of its pathway.

- 3-(4-Hydroxyphenyl)pyruvate + O2 => CO2 + Homogentisate in the cytosol. 4 Hydroxyphenylpyruvateoxygen oxidoreductase (EC 1.13.11.27), encoded by WP_091467059.1.
- O2 + Homogentisate => H+ + 4 Maleylacetoacetate in the cytosol. Homogentisateoxygen 1 2 oxidoreductase  decyclizing (EC 1.13.11.5), encoded by WP_091467056.1.
- 4 Maleylacetoacetate => 4 Fumarylacetoacetate in the cytosol. Maleylacetoacetate isomerase (EC 5.2.1.2), no gene assigned.
- H2O + 4 Fumarylacetoacetate => Acetoacetate + Fumarate + H+ in the cytosol. Fumarylacetoacetase (EC 3.7.1.2), encoded by WP_091468257.1.